S-adenosylmethioninamine biosynthesis in Alkalihalophilus pseudofirmus OF4

Class: Amine and polyamine biosynthesis. Proteins placed by automatic annotation (unreviewed entries).

Sub-pathway: S-adenosylmethioninamine from S-adenosyl-L-methionine
Step 1 of 1: adenosylmethionine decarboxylase (EC 4.1.1.50). Genes: speH (BpOF4_03305, D3FWX2)
  S-adenosyl-L-methionine + H(+) = S-adenosyl 3-(methylsulfanyl)propylamine + CO2 [RHEA:15981]
